Alanine, aspartate and glutamate metabolism - Paenibacillus beijingensis
KEGG pathway pbj00250
Organism: Paenibacillus beijingensis (Prokaryotes > Bacteria > Bacilli > Paenibacillus)
Genes are placed on KEGG's reference pathway by orthology. The organism may not use every step.
Class: Metabolism > Amino acid metabolism

GABA (gamma-Aminobutyrate) shunt (module M00027, partly present):
1) L-Glutamate => 4-Aminobutanoate. Reaction R00261. No gene is listed for this step.
2) 4-Aminobutanoate <=> Succinate semialdehyde. 4-Aminobutanoate + 2-Oxoglutarate <=> Succinate semialdehyde + L-Glutamate (R01648, EC 2.6.1.19). Catalysed by 4-aminobutyrate aminotransferase: VN24_13625; 4-aminobutyrate aminotransferase / (S)-3-amino-2-methylpropionate transaminase / 5-aminovalerate transaminase: VN24_09495.
3) Succinate semialdehyde => Succinate. Succinate semialdehyde + NAD+ + H2O <=> Succinate + NADH + H+ (R00713, EC 1.2.1.16). Catalysed by succinate-semialdehyde dehydrogenase / glutarate-semialdehyde dehydrogenase: gabD (VN24_13630), gabD (VN24_17485). Alternatively: Succinate semialdehyde + NADP+ + H2O <=> Succinate + NADPH + H+ (R00714, EC 1.2.1.16, 1.2.1.79). Catalysed by succinate-semialdehyde dehydrogenase / glutarate-semialdehyde dehydrogenase: gabD.

Further reactions:
  L-Glutamate <=> Ammonia + 2-Oxoglutarate. L-Glutamate + NAD+ + H2O <=> 2-Oxoglutarate + Ammonia + NADH + H+ (R00243, EC 1.4.1.2). Catalysed by glutamate dehydrogenase: VN24_02285, VN24_24875.
  L-Glutamate <=> Ammonia + 2-Oxoglutarate. L-Glutamate + NADP+ + H2O <=> 2-Oxoglutarate + Ammonia + NADPH + H+ (R00248, EC 1.4.1.13). Catalysed by glutamate synthase (NADPH) large chain: VN24_04350; glutamate synthase (NADPH) small chain: VN24_23975.
  L-Glutamine + 2-Oxoglutarate => L-Glutamate. 2 L-Glutamate + NADP+ <=> L-Glutamine + 2-Oxoglutarate + NADPH + H+ (R00114, EC 1.4.1.13). Catalysed by glutamate synthase (NADPH) large chain: VN24_04350; glutamate synthase (NADPH) small chain: VN24_23975.
  L-Glutamate => L-Glutamine. ATP + L-Glutamate + Ammonia <=> ADP + Orthophosphate + L-Glutamine (R00253, EC 6.3.1.2). Catalysed by glutamine synthetase: VN24_16345, VN24_17480, VN24_24165.
  L-Glutamine => Ammonia + L-Glutamate. L-Glutamine + H2O <=> L-Glutamate + Ammonia (R00256, EC 3.5.1.2, 6.3.5.5). Catalysed by glutaminase: VN24_23815; carbamoyl-phosphate synthase large subunit: VN24_19725; carbamoyl-phosphate synthase small subunit: VN24_19720; phosphoribosylformylglycinamidine synthase subunit PurQ / glutaminase: VN24_06855.
  L-Glutamine => Carbamoyl phosphate. 2 ATP + L-Glutamine + HCO3- + H2O <=> 2 ADP + Orthophosphate + L-Glutamate + Carbamoyl phosphate (R00575, EC 6.3.5.5). Catalysed by carbamoyl-phosphate synthase large subunit: VN24_19725; carbamoyl-phosphate synthase small subunit: VN24_19720.
  2-Oxoglutaramate => 2-Oxoglutarate. 2-Oxoglutaramate + H2O <=> 2-Oxoglutarate + Ammonia (R00269, EC 3.5.1.3). Catalysed by omega-amidase: VN24_24450.
  L-Glutamine => D-Glucosamine 6-phosphate. L-Glutamine + D-Fructose 6-phosphate <=> L-Glutamate + D-Glucosamine 6-phosphate (R00768, EC 2.6.1.16). Catalysed by glutamine---fructose-6-phosphate transaminase (isomerizing): VN24_12965, VN24_15070.
  L-Glutamine => 5-Phosphoribosylamine. 5-Phosphoribosylamine + Diphosphate + L-Glutamate <=> L-Glutamine + 5-Phospho-alpha-D-ribose 1-diphosphate + H2O (R01072, EC 2.4.2.14). Catalysed by amidophosphoribosyltransferase: VN24_06845.
  (S)-1-Pyrroline-5-carboxylate <=> L-Glutamate. (S)-1-Pyrroline-5-carboxylate + NAD+ + 2 H2O <=> L-Glutamate + NADH + H+ (R00707, EC 1.2.1.88). Catalysed by 1-pyrroline-5-carboxylate dehydrogenase: VN24_20545, VN24_22175, VN24_22430.
  (S)-1-Pyrroline-5-carboxylate <=> L-Glutamate. (S)-1-Pyrroline-5-carboxylate + NADP+ + 2 H2O <=> L-Glutamate + NADPH + H+ (R00708, EC 1.2.1.88). Catalysed by 1-pyrroline-5-carboxylate dehydrogenase: VN24_20545, VN24_22175, VN24_22430.
  Pyruvate => L-Alanine. L-Alanine + NAD+ + H2O <=> Pyruvate + Ammonia + NADH + H+ (R00396, EC 1.4.1.1). Catalysed by alanine dehydrogenase: VN24_02840, VN24_07175, VN24_13425.
  2-Oxosuccinamate => Oxaloacetate. 2-Oxosuccinamate + H2O <=> Oxaloacetate + Ammonia (R00348, EC 3.5.1.3). Catalysed by omega-amidase: VN24_24450.
  L-Aspartate <=> Oxaloacetate. L-Aspartate + 2-Oxoglutarate <=> Oxaloacetate + L-Glutamate (R00355, EC 2.6.1.1). Catalysed by aspartate aminotransferase: VN24_20665.
  L-Aspartate => Oxaloacetate. L-Aspartate + H2O + Oxygen <=> Oxaloacetate + Ammonia + Hydrogen peroxide (R00357, EC 1.4.3.16). Catalysed by L-aspartate oxidase: VN24_10595.
  L-Asparagine => L-Aspartate. L-Asparagine + H2O <=> L-Aspartate + Ammonia (R00485, EC 3.5.1.1). Catalysed by L-asparaginase: VN24_11535, VN24_14415.
  L-Aspartate => Fumarate. L-Aspartate <=> Fumarate + Ammonia (R00490, EC 4.3.1.1). Catalysed by aspartate ammonia-lyase: aspA (VN24_07045).
  L-Aspartate <=> L-Asparagine. ATP + L-Aspartate + L-Glutamine + H2O <=> AMP + Diphosphate + L-Asparagine + L-Glutamate (R00578, EC 6.3.5.4). Catalysed by asparagine synthase (glutamine-hydrolysing): VN24_17425.
  L-Aspartate => N6-(1,2-Dicarboxyethyl)-AMP. GTP + IMP + L-Aspartate <=> GDP + Orthophosphate + N6-(1,2-Dicarboxyethyl)-AMP (R01135, EC 6.3.4.4). Catalysed by adenylosuccinate synthase: VN24_10030.
  N6-(1,2-Dicarboxyethyl)-AMP => Fumarate. N6-(1,2-Dicarboxyethyl)-AMP <=> Fumarate + AMP (R01083, EC 4.3.2.2). Catalysed by adenylosuccinate lyase: VN24_06875.
  L-Aspartate => N-Carbamoyl-L-aspartate. Carbamoyl phosphate + L-Aspartate <=> Orthophosphate + N-Carbamoyl-L-aspartate (R01397, EC 2.1.3.2). Catalysed by aspartate carbamoyltransferase catalytic subunit: VN24_19710.
  L-Aspartate => N-(L-Arginino)succinate. ATP + L-Citrulline + L-Aspartate <=> AMP + Diphosphate + N-(L-Arginino)succinate (R01954, EC 6.3.4.5). Catalysed by argininosuccinate synthase: VN24_07820.
  N-(L-Arginino)succinate => Fumarate. N-(L-Arginino)succinate <=> Fumarate + L-Arginine (R01086, EC 4.3.2.1). Catalysed by argininosuccinate lyase: VN24_07815, VN24_14705.
